Pathway: Vitamin B6 metabolism - Treponema parvum
KEGG pathway tpav00750
Organism: Treponema parvum (Prokaryotes > Bacteria > Spirochaetota > Treponema)
Derived from the reference map by orthology, which does not show that the pathway is active here.
Class: Metabolism > Metabolism of cofactors and vitamins

[Reactions]
2-Oxo-3-hydroxy-4-phosphobutanoate <=> O-Phospho-4-hydroxy-L-threonine. O-Phospho-4-hydroxy-L-threonine + 2-Oxoglutarate <=> 2-Oxo-3-hydroxy-4-phosphobutanoate + L-Glutamate (R05085, EC 2.6.1.52). Catalysed by phosphoserine aminotransferase: serC (HRQ91_00385).
O-Phospho-4-hydroxy-L-threonine => 4-Hydroxy-L-threonine. O-Phospho-4-hydroxy-L-threonine + H2O <=> 4-Hydroxy-L-threonine + Orthophosphate (R05086, EC 4.2.3.1). Catalysed by threonine synthase: HRQ91_00340, thrC (HRQ91_05300).
Pyridoxal => Pyridoxal phosphate. ATP + Pyridoxal <=> ADP + Pyridoxal phosphate (R00174, EC 2.7.1.35). Catalysed by pyridoxine kinase: HRQ91_07740.
Pyridoxine => Pyridoxine phosphate. ATP + Pyridoxine <=> ADP + Pyridoxine phosphate (R01909, EC 2.7.1.35). Catalysed by pyridoxine kinase: HRQ91_07740.
Pyridoxamine => Pyridoxamine phosphate. ATP + Pyridoxamine <=> ADP + Pyridoxamine phosphate (R02493, EC 2.7.1.35). Catalysed by pyridoxine kinase: HRQ91_07740.
